Organism: Campylorhamphus procurvoides. Proteins placed by automatic annotation (unreviewed entries).

Sub-pathway: L-glutamate from L-proline
Step 2 of 2: L-glutamate gamma-semialdehyde dehydrogenase (EC 1.2.1.88). Genes: Aldh4a1_0 (CAMPRO_R01168, A0A851N4P9)
  L-glutamate 5-semialdehyde + NAD(+) + H2O = L-glutamate + NADH + 2 H(+) [RHEA:30235]

Pathway: L-proline degradation into L-glutamate (amino-acid degradation) in Campylorhamphus procurvoides.
